# Lysine degradation - Aurantivibrio infirmus 4NH20-0068
KEGG pathway aif00310
Organism: Aurantivibrio infirmus 4NH20-0068
Derived from the reference map by orthology, which does not show that the pathway is active here.
Only part of this genome's gene assignments is listed here.
Class: Metabolism > Amino acid metabolism

## Reactions
* Enzyme N6-(dihydrolipoyl)lysine => Enzyme N6-(lipoyl)lysine. Enzyme N6-(dihydrolipoyl)lysine + NAD+ <=> Enzyme N6-(lipoyl)lysine + NADH + H+ (R07618, EC 1.8.1.4). Catalysed by dihydrolipoyl dehydrogenase: lpdA (NBRC116181_14180).
